RHO GTPases regulate CFTR trafficking

Organism: Rattus norvegicus
Source: Reactome R-RNO-5627083

Inferred computationally, by protein orthology, from the curated human pathway; names of forms and residue numbers follow that pathway's proteins.

Parent pathway: RHO GTPase Effectors

References, PMID: 11162552, 15546864

Steps (the source gives no order; links and order are inferred where one step's product is used by another):

Reaction 1: RHOQ binds GOPC:CFTR
Inputs: GOPC:CFTR + RHOQ:GTP
Outputs: RHOQ:GTP:GOPC:CFTR
Compartment: Golgi-associated vesicle membrane
Where:
  GOPC:CFTR = complex of GOPC dimer, CFTR dimer
  GOPC dimer = complex of 2 GOPC
  CFTR dimer = complex of 2 CFTR
  RHOQ:GTP = complex of RHOQ, GTP
  RHOQ:GTP:GOPC:CFTR = complex of GOPC:CFTR, RHOQ:GTP
References, PMID: 11162552, 15546864
Follows, from another pathway: RHOQ translocates to the Golgi-associated vesicle membranes (in RHOQ GTPase cycle)
Followed by: step 2

Reaction 2: RHOQ positively regulates trafficking of GOPC:CFTR to the plasma membrane
Inputs: RHOQ:GTP:GOPC:CFTR [Golgi-associated vesicle membrane]
Outputs: RHOQ:GTP:GOPC:CFTR [plasma membrane]
Positive regulators: RHOQ:GTP:GOPC:CFTR [Golgi-associated vesicle membrane]
References, PMID: 15546864

Reaction 3: GOPC promotes translocation of CFTR to lysosomes
Inputs: GOPC:CFTR [Golgi-associated vesicle membrane]
Outputs: GOPC:CFTR [lysosomal membrane]
Positive regulators: GOPC:CFTR [Golgi-associated vesicle membrane]
References, PMID: 15546864

Genes (3): Cftr, Gopc, Rhoq